Glycogen biosynthesis in Anaerosporomusa subterranea

Class: Glycan biosynthesis. Proteins placed by automatic annotation (unreviewed entries).

Member: glucose-1-phosphate adenylyltransferase (EC 2.7.7.27). Genes: glgC (AXX12_07095, A0A154BQK4)
  alpha-D-glucose 1-phosphate + ATP + H(+) = ADP-alpha-D-glucose + diphosphate [RHEA:12120]
Member: starch synthase (EC 2.4.1.21). Genes: glgA (AXX12_07105, A0A154BQA5)
  [(1->4)-alpha-D-glucosyl](n) + ADP-alpha-D-glucose = [(1->4)-alpha-D-glucosyl](n+1) + ADP + H(+) [RHEA:18189]
Other members. Genes: glgB (AXX12_07090, A0A154BQQ8)
